Pathway: Histidine metabolism - Algoriphagus halophilus
KEGG pathway ahap00340
Organism: Algoriphagus halophilus (Prokaryotes > Bacteria > Bacteroidota > Algoriphagus)
Derived from the reference map by orthology, which does not show that the pathway is active here.
Only part of this genome's gene assignments is listed here.
Class: Metabolism > Amino acid metabolism

Histidine biosynthesis, PRPP => histidine (module M00026, partly present):
1. 5-Phospho-alpha-D-ribose 1-diphosphate <=> 1-(5-Phospho-D-ribosyl)-ATP. 1-(5-Phospho-D-ribosyl)-ATP + Diphosphate <=> ATP + 5-Phospho-alpha-D-ribose 1-diphosphate (R01071, EC 2.4.2.17). Catalysed by ATP phosphoribosyltransferase: hisG (V8V91_27595).
2. 1-(5-Phospho-D-ribosyl)-ATP => Phosphoribosyl-AMP. 1-(5-Phospho-D-ribosyl)-ATP + H2O <=> Phosphoribosyl-AMP + Diphosphate (R04035, EC 3.6.1.31). Catalysed by phosphoribosyl-AMP cyclohydrolase / phosphoribosyl-ATP pyrophosphohydrolase: hisIE (V8V91_08180).
3. Phosphoribosyl-AMP => 5-(5-Phospho-D-ribosylaminoformimino)-1-(5-phosphoribosyl)-imidazole-4-carboxamide. Phosphoribosyl-AMP + H2O <=> 5-(5-Phospho-D-ribosylaminoformimino)-1-(5-phosphoribosyl)-imidazole-4-carboxamide (R04037, EC 3.5.4.19). Catalysed by phosphoribosyl-AMP cyclohydrolase / phosphoribosyl-ATP pyrophosphohydrolase: hisIE.
4. 5-(5-Phospho-D-ribosylaminoformimino)-1-(5-phosphoribosyl)-imidazole-4-carboxamide => N-(5'-Phospho-D-1'-ribulosylformimino)-5-amino-1-(5''-phospho-D-ribosyl)-4-imidazolecarboxamide. Reaction R04640.
5. N-(5'-Phospho-D-1'-ribulosylformimino)-5-amino-1-(5''-phospho-D-ribosyl)-4-imidazolecarboxamide => D-erythro-1-(Imidazol-4-yl)glycerol 3-phosphate. N-(5'-Phospho-D-1'-ribulosylformimino)-5-amino-1-(5''-phospho-D-ribosyl)-4-imidazolecarboxamide + L-Glutamine <=> D-erythro-1-(Imidazol-4-yl)glycerol 3-phosphate + 1-(5'-Phosphoribosyl)-5-amino-4-imidazolecarboxamide + L-Glutamate (R04558, EC 4.3.2.10). Catalysed by imidazole glycerol-phosphate synthase subunit HisF: hisF (V8V91_08185); imidazole glycerol-phosphate synthase subunit HisH: hisH (V8V91_08195).
6. D-erythro-1-(Imidazol-4-yl)glycerol 3-phosphate => 3-(Imidazol-4-yl)-2-oxopropyl phosphate. D-erythro-1-(Imidazol-4-yl)glycerol 3-phosphate <=> 3-(Imidazol-4-yl)-2-oxopropyl phosphate + H2O (R03457, EC 4.2.1.19). Catalysed by imidazoleglycerol-phosphate dehydratase / histidinol-phosphatase: hisB (V8V91_27580).
7. 3-(Imidazol-4-yl)-2-oxopropyl phosphate <=> L-Histidinol phosphate. L-Histidinol phosphate + 2-Oxoglutarate <=> 3-(Imidazol-4-yl)-2-oxopropyl phosphate + L-Glutamate (R03243, EC 2.6.1.9). Catalysed by histidinol-phosphate aminotransferase: hisC (V8V91_27585).
8. L-Histidinol phosphate => L-Histidinol. L-Histidinol phosphate + H2O <=> L-Histidinol + Orthophosphate (R03013, EC 3.1.3.15). Catalysed by imidazoleglycerol-phosphate dehydratase / histidinol-phosphatase: hisB.
9. L-Histidinol => L-Histidinal. L-Histidinol + NAD+ <=> L-Histidinal + NADH + H+ (R03012, EC 1.1.1.23). Catalysed by histidinol dehydrogenase: hisD (V8V91_27590).
10. L-Histidinal => L-Histidine. L-Histidinal + H2O + NAD+ <=> L-Histidine + NADH + H+ (R01163, EC 1.1.1.23). Catalysed by histidinol dehydrogenase: hisD.

Further reactions:
- L-Histidine => Urocanate. L-Histidine <=> Urocanate + Ammonia (R01168, EC 4.3.1.3). Catalysed by histidine ammonia-lyase: hutH (V8V91_24865).
- N-Formimino-L-glutamate => L-Glutamate. N-Formimino-L-glutamate + H2O <=> L-Glutamate + Formamide (R02285, EC 3.5.3.8). Catalysed by formiminoglutamase: hutG (V8V91_24830).
